Carbon fixation in photosynthetic organisms - Thiomicrospira aerophila
KEGG pathway tao00710
Organism: Thiomicrospira aerophila (Prokaryotes > Bacteria > other Gammaproteobacteria > Thiomicrospira)
Derived from the reference map by orthology, which does not show that the pathway is active here.
Class: Metabolism > Energy metabolism

Reductive pentose phosphate cycle (Calvin cycle) (module M00165, partly present):
1) CO2 + D-Ribulose 1,5-bisphosphate => 3-Phospho-D-glycerate. D-Ribulose 1,5-bisphosphate + CO2 + H2O <=> 2 3-Phospho-D-glycerate (R00024, EC 4.1.1.39). Catalysed by ribulose-bisphosphate carboxylase large chain: rbcL (THIAE_09965); ribulose-bisphosphate carboxylase small chain: THIAE_09960.
2) 3-Phospho-D-glycerate => 3-Phospho-D-glyceroyl phosphate. ATP + 3-Phospho-D-glycerate <=> ADP + 3-Phospho-D-glyceroyl phosphate (R01512, EC 2.7.2.3). Catalysed by phosphoglycerate kinase: THIAE_00560.
3) 3-Phospho-D-glyceroyl phosphate => D-Glyceraldehyde 3-phosphate. D-Glyceraldehyde 3-phosphate + Orthophosphate + NAD+ <=> 3-Phospho-D-glyceroyl phosphate + NADH + H+ (R01061, EC 1.2.1.12). Catalysed by glyceraldehyde 3-phosphate dehydrogenase (phosphorylating): THIAE_00555.
4) D-Glyceraldehyde 3-phosphate <=> Glycerone phosphate (R01015, EC 5.3.1.1). Catalysed by triosephosphate isomerase (TIM): THIAE_06380.
5) D-Glyceraldehyde 3-phosphate + Glycerone phosphate => D-Fructose 1,6-bisphosphate. D-Fructose 1,6-bisphosphate <=> Glycerone phosphate + D-Glyceraldehyde 3-phosphate (R01068, EC 4.1.2.13). Catalysed by fructose-bisphosphate aldolase, class II: THIAE_00570.
6) D-Fructose 1,6-bisphosphate => D-Fructose 6-phosphate. D-Fructose 1,6-bisphosphate + H2O <=> D-Fructose 6-phosphate + Orthophosphate (R00762, EC 3.1.3.11). Catalysed by fructose-1,6-bisphosphatase I: THIAE_02505.
7) D-Fructose 6-phosphate + D-Glyceraldehyde 3-phosphate <=> D-Erythrose 4-phosphate + D-Xylulose 5-phosphate (R01067, EC 2.2.1.1). Catalysed by transketolase: THIAE_00550.
8) D-Erythrose 4-phosphate + Glycerone phosphate => Sedoheptulose 1,7-bisphosphate. Sedoheptulose 1,7-bisphosphate <=> Glycerone phosphate + D-Erythrose 4-phosphate (R01829, EC 4.1.2.13). Catalysed by fructose-bisphosphate aldolase, class II: THIAE_00570.
9) From the product of step 7: D-Erythrose 4-phosphate + D-Fructose 6-phosphate => Sedoheptulose 7-phosphate + D-Glyceraldehyde 3-phosphate. Reaction R08575. No gene is listed for this step.
10) From the product of step 8: Sedoheptulose 1,7-bisphosphate => Sedoheptulose 7-phosphate. Reaction R01845. No gene is listed for this step.
11) Sedoheptulose 7-phosphate + D-Glyceraldehyde 3-phosphate <=> D-Ribose 5-phosphate + D-Xylulose 5-phosphate (R01641, EC 2.2.1.1). Catalysed by transketolase: THIAE_00550.
12) D-Ribose 5-phosphate <=> D-Ribulose 5-phosphate (R01056, EC 5.3.1.6). Catalysed by ribose 5-phosphate isomerase A: THIAE_07815.
13) From the product of step 11: D-Xylulose 5-phosphate => D-Ribulose 5-phosphate. D-Ribulose 5-phosphate <=> D-Xylulose 5-phosphate (R01529, EC 5.1.3.1). Catalysed by ribulose-phosphate 3-epimerase: THIAE_00615.
14) D-Ribulose 5-phosphate => D-Ribulose 1,5-bisphosphate. ATP + D-Ribulose 5-phosphate <=> ADP + D-Ribulose 1,5-bisphosphate (R01523, EC 2.7.1.19). Catalysed by phosphoribulokinase: THIAE_10470.

Further reactions:
Phosphoenolpyruvate => Oxaloacetate. Orthophosphate + Oxaloacetate <=> H2O + Phosphoenolpyruvate + CO2 (R00345, EC 4.1.1.31). Catalysed by phosphoenolpyruvate carboxylase: THIAE_02495.

Compounds on the reference map, across all species:
H2O; CO2; Pyruvate; Oxaloacetate; L-Alanine; L-Aspartate; Phosphoenolpyruvate; D-Fructose 6-phosphate; Glycerone phosphate; D-Ribose 5-phosphate; D-Glyceraldehyde 3-phosphate; (S)-Malate; 3-Phospho-D-glycerate; D-Ribulose 5-phosphate; D-Xylulose 5-phosphate; 3-Phospho-D-glyceroyl phosphate; D-Erythrose 4-phosphate; D-Fructose 1,6-bisphosphate; Sedoheptulose 1,7-bisphosphate; D-Ribulose 1,5-bisphosphate; Sedoheptulose 7-phosphate

Related pathways:
Glycolysis / Gluconeogenesis; Phenylalanine, tyrosine and tryptophan biosynthesis; Glyoxylate and dicarboxylate metabolism; Other carbon fixation pathways
